Organism: Raoultella planticola ATCC 33531
Category: Metabolite Pathway / Metabolic
Propagated by homology from SMP0002040

## Summary
Uracil is a pyrimidine nucleobase found in RNA, and can be used as a source of nitrogen for E. coli. There are at least three pathways through which uracil is degraded. This one begins with uracil, which originates from purine degradation. The putative monooxygenase enzyme rutA catalyzes the breakdown of uracil into peroxyaminoacrylate, using FMNH2 as a cofactor. Peroxyaminoacrylate is then broken down into both carbamic acid and 3-aminoacrylate following the addition of a water molecule by the putative isochorismatase family protein rutB. Carbamic acid can then spontaneously, with the addition of a hydrogen ion, split into an ammonium ion and a molecule of carbon dioxide. 3-aminoacrylate, on the other hand, is catalyzed by the UPF0076 protein rutC to form 2-aminoacrylic acid. This compound enters into a reaction catalyzed by protein rutD, which adds a water molecule and hydrogen ion and forms malonic semialdehyde with ammonium being a byproduct. Finally, the putative NADH dehydrogenase/NAD(P)H nitroreductase rutE complex converts malonic semialdehyde into hydroxypropionic acid, which is then used to form other necessary chemicals. The ammonium ions produced will be the important source of nitrogen for the bacteria.

## Compounds and other labels in the diagram
2-Aminoacrylic acid; 3-Aminoacrylate; Ammonium; an unknown oxidized electron acceptor; an unknown reduced electron acceptor; Carbamic acid; Carbon dioxide; Flavin Mononucleotide; FMNH2; Hydrogen Ion; Hydroxypropionic acid; Malonic semialdehyde; NADP; NADPH; Oxygen; Peroxyaminoacrylate; Uracil; Water

Pathway: Uracil Degradation III (SMP0471717, PW492423)